Cell wall organisation > pectin
Triticum dicoccoides, MapMan bin assignment (PLAZA 5.0)

Identifier: 21.3
Parent bin: Cell wall organisation
Child terms with annotated genes: Cell wall organisation > pectin > homogalacturonan (72); Cell wall organisation > pectin > rhamnogalacturonan I (76); Cell wall organisation > pectin > rhamnogalacturonan II (9); Cell wall organisation > pectin > xylogalacturonan (5); Cell wall organisation > pectin > modification and degradation (47)

Cell wall organisation > pectin > homogalacturonan (72):
- LOC119269248 (pectinesterase-like)
- LOC119271598 (putative pectinesterase 11)
- LOC119274656 (probable pectin methylesterase CGR2)
- LOC119276771 (pectinesterase-like)
- LOC119277244 (pectinesterase-like)
- LOC119281200 (pectinesterase-like)
- LOC119281342 (putative pectinesterase 11)
- LOC119287039 (polygalacturonate 4-alpha-galacturonosyltransferase-like)
- LOC119288786 (pectinesterase-like)
- LOC119288944 (putative pectinesterase 63)
- LOC119293684 (pectinesterase-like)
- LOC119296263 (probable galacturonosyltransferase 7)
- LOC119299010 (pectinesterase-like)
- LOC119300003 (putative pectinesterase 63)
- LOC119300916 (probable galacturonosyltransferase 7)
- LOC119302595 (polygalacturonate 4-alpha-galacturonosyltransferase-like)
- LOC119305285 (putative pectinesterase 63)
- LOC119307351 (pectinesterase-like)
- LOC119308434 (probable galacturonosyltransferase 7)
- LOC119311271 (polygalacturonate 4-alpha-galacturonosyltransferase-like)
- LOC119318187 (pectinesterase-like)
- LOC119318253 (pectinesterase/pectinesterase inhibitor PPE8B-like)
- LOC119320296 (pectinesterase-like)
- LOC119325149 (pectinesterase-like)
- LOC119326254 (probable pectinesterase/pectinesterase inhibitor 32)
- LOC119335508 (pectinesterase-like)
- LOC119340523 (probable pectinesterase/pectinesterase inhibitor 41)
- LOC119344645 (pectinesterase-like)
- LOC119358911 (probable pectinesterase/pectinesterase inhibitor 21)
- LOC119359582 (pectinesterase-like)
- LOC119362351 (probable pectinesterase 53)
- LOC119362450 (pectinesterase-like)
- LOC119365169 (probable pectin methyltransferase QUA3)
- LOC119367217 (probable pectinesterase/pectinesterase inhibitor 21)
- LOC119367416 (probable pectinesterase 66)
- LOC119367905 (pectinesterase-like)
- TRIDC1AG027630
- TRIDC1AG039420
- TRIDC1AG050510
- TRIDC1BG016840
- TRIDC1BG033300
- TRIDC2AG013070
- TRIDC2AG022050
- TRIDC2AG044620
- TRIDC2AG057950
- TRIDC2AG073170
- TRIDC2BG015050
- TRIDC2BG026110
- TRIDC2BG047280
- TRIDC2BG062880
- TRIDC2BG079560
- TRIDC2BG084600
- TRIDC3AG007070
- TRIDC3AG024130
- TRIDC3AG058170
- TRIDC3AG074840
- TRIDC3BG086200
- TRIDC4AG003820-39020
- TRIDC4AG003820-97023
- TRIDC4AG018290
- TRIDC4AG039440
- TRIDC4AG039490
- TRIDC4BG004900
- TRIDC4BG022780
- TRIDC5AG034900
- TRIDC5AG064660
- TRIDC5BG036680
- TRIDC5BG069530
- TRIDC6AG051650
- TRIDC7AG019310
- TRIDC7AG044920
- TRIDC7BG036340

Cell wall organisation > pectin > rhamnogalacturonan I (76):
- LOC119276150 (beta-galactosidase 2-like)
- LOC119285153 (beta-galactosidase 6)
- LOC119285541 (alpha-L-arabinofuranosidase 1-like)
- LOC119285579 (rhamnogalacturonan I rhamnosyltransferase 4-like)
- LOC119286024 (probable beta-D-xylosidase 2)
- LOC119286195 (alpha-L-arabinofuranosidase 1-like)
- LOC119286216 (alpha-L-arabinofuranosidase 1-like)
- LOC119286684 (probable beta-D-xylosidase 7)
- LOC119287066 (probable beta-D-xylosidase 7)
- LOC119287291 (uncharacterized LOC119287291)
- LOC119288723 (aldehyde oxidase GLOX-like)
- LOC119290955 (beta-galactosidase 6-like)
- LOC119291516 (beta-galactosidase 5-like)
- LOC119293531 (probable beta-D-xylosidase 2)
- LOC119293760 (aldehyde oxidase GLOX-like)
- LOC119295063 (probable beta-D-xylosidase 7)
- LOC119295562 (probable beta-D-xylosidase 2)
- LOC119295591 (alpha-L-arabinofuranosidase 1-like)
- LOC119295614 (alpha-L-arabinofuranosidase 1-like)
- LOC119296275 (rhamnogalacturonan I rhamnosyltransferase 4-like)
- LOC119299754 (beta-galactosidase 1-like)
- LOC119300914 (beta-galactosidase 15-like)
- LOC119301926 (rhamnogalacturonan I rhamnosyltransferase 1-like)
- LOC119302682 (beta-galactosidase 12-like)
- LOC119308293 (protein trichome birefringence-like 11)
- LOC119308392 (alpha-L-arabinofuranosidase 1-like)
- LOC119308429 (beta-galactosidase 15-like)
- LOC119311359 (beta-galactosidase 12-like)
- LOC119317722 (rhamnogalacturonan I rhamnosyltransferase 1-like)
- LOC119317823 (probable beta-D-xylosidase 7)
- LOC119322594 (probable beta-D-xylosidase 7)
- LOC119323509 (beta-galactosidase 4-like)
- LOC119324766 (probable beta-D-xylosidase 2)
- LOC119329637 (rhamnogalacturonan I rhamnosyltransferase 1-like)
- LOC119330465 (galactan beta-1,4-galactosyltransferase GALS1-like)
- LOC119337384 (beta-galactosidase 9)
- LOC119337399 (rhamnogalacturonan I rhamnosyltransferase 1-like)
- LOC119338321 (galactan beta-1,4-galactosyltransferase GALS1-like)
- LOC119349151 (uncharacterized LOC119349151)
- LOC119349209 (beta-galactosidase 8-like)
- LOC119355770 (probable beta-D-xylosidase 6)
- LOC119364910 (probable beta-D-xylosidase 6)
- LOC119366142 (beta-D-xylosidase 4-like)
- TRIDC1AG002460
- TRIDC1AG006150
- TRIDC1AG052280
- TRIDC1AG052790
- TRIDC2AG011420
- TRIDC2AG025950
- TRIDC2AG052070
- TRIDC2AG073320
- TRIDC2BG013900
- TRIDC2BG030440
- TRIDC2BG055410
- TRIDC3AG011440
- TRIDC3AG031080
- TRIDC3BG015430
- TRIDC3BG077280
- TRIDC4AG002440
- TRIDC4AG007160
- TRIDC4AG027790
- TRIDC4BG004490
- TRIDC4BG034570
- TRIDC4BG043870
- TRIDC4BG049160
- TRIDC5AG022680
- TRIDC5AG023450
- TRIDC5BG041620
- TRIDC6AG026940
- TRIDC6AG037660
- TRIDC6AG042510
- TRIDC6BG049660
- TRIDC6BG051620
- TRIDC7AG050800
- TRIDC7AG054860
- TRIDC7BG047610

Cell wall organisation > pectin > rhamnogalacturonan II (9):
- LOC119362339 (2-dehydro-3-deoxyphosphooctonate aldolase)
- TRIDC1BG041490
- TRIDC1AG057860
- TRIDC1BG066660
- LOC119353213 (2-dehydro-3-deoxyphosphooctonate aldolase-like)
- TRIDC6BG023510
- TRIDC2AG000690
- TRIDC1AG036450
- TRIDC6AG017720

Cell wall organisation > pectin > xylogalacturonan (5):
TRIDC7AG016800 TRIDC7BG006180 TRIDC6BG040800 TRIDC5BG006120 TRIDC5AG005630

Cell wall organisation > pectin > modification and degradation (47):
- TRIDC3BG086920
- LOC119270788 (pectin acetylesterase 5-like)
- LOC119325746 (pectate lyase-like)
- TRIDC4AG058820
- LOC119306524 (polygalacturonase-like)
- LOC119298241 (polygalacturonase-like)
- LOC119356214 (polygalacturonase QRT3-like)
- TRIDC4AG066290
- LOC119273724 (pectin acetylesterase 5-like)
- LOC119306525 (polygalacturonase ADPG2-like)
- LOC119297763 (pectin acetylesterase 3-like)
- TRIDC2BG001900
- LOC119268462 (polygalacturonase At1g48100-like)
- TRIDC3BG086910
- LOC119336609 (polygalacturonase-like)
- TRIDC5BG074680
- LOC119323691 (pectate lyase-like)
- TRIDC2BG064710
- LOC119359699 (pectin acetylesterase 5-like)
- TRIDC6AG001520
- LOC119315747 (pectate lyase-like)
- LOC119281581 (probable pectate lyase 4)
- LOC119353673 (pectin acetylesterase 2-like)
- TRIDC2BG057300
- LOC119330957 (pectate lyase-like)
- TRIDC4BG015370
- LOC119368255 (pectin acetylesterase 7-like)
- TRIDC5BG070770
- TRIDC5AG065920
- TRIDC7BG042670
- TRIDC7AG009970
- TRIDC2AG001700
- TRIDC1BG004470
- LOC119279009 (pectin acetylesterase 5-like)
- TRIDC5AG069230
- LOC119306639 (pectin acetylesterase 6-like)
- TRIDC7AG009750
- LOC119355815 (pectin acetylesterase 3-like)
- TRIDC6AG026820
- LOC119276353 (polygalacturonase At1g48100-like)
- LOC119306761 (pectate lyase 1-like)
- LOC119283594 (BURP domain-containing protein 12-like)
- TRIDC3AG075540
- TRIDC5AG069240
- LOC119270791 (pectin acetylesterase 5-like)
- LOC119269184 (pectate lyase 1-like)
- TRIDC7AG004000
